# Pinene, camphor and geraniol degradation - Citrobacter pasteurii
KEGG pathway cpar00907
Organism: Citrobacter pasteurii (Prokaryotes > Bacteria > Enterobacteria > Citrobacter)
Projected from a reference pathway through KEGG orthologs, so not all of it need apply to this organism.
Class: Metabolism > Metabolism of terpenoids and polyketides

Reactions:
Geraniol => Geranial. Geraniol + NADP+ <=> Geranial + NADPH + H+ (R03581, EC 1.1.1.183). Catalysed by alcohol/geraniol dehydrogenase (NADP+): CUC49_22275.
7-Methyl-3-oxo-6-octenoyl-CoA => 5-Methylhex-4-enoyl-CoA. 7-Methyl-3-oxo-6-octenoyl-CoA + CoA <=> 5-Methylhex-4-enoyl-CoA + Acetyl-CoA (R08091, EC 2.3.1.16). Catalysed by acetyl-CoA acyltransferase: fadI (CUC49_12190), fadA (CUC49_19805).
(2E)-5-Methylhexa-2,4-dienoyl-CoA => 3-Hydroxy-5-methylhex-4-enoyl-CoA. (2E)-5-Methylhexa-2,4-dienoyl-CoA + H2O <=> 3-Hydroxy-5-methylhex-4-enoyl-CoA (R08093, EC 4.2.1.17). Catalysed by 3-hydroxyacyl-CoA dehydrogenase / enoyl-CoA hydratase / 3-hydroxybutyryl-CoA epimerase: fadJ (CUC49_12185); 3-hydroxyacyl-CoA dehydrogenase / enoyl-CoA hydratase / 3-hydroxybutyryl-CoA epimerase / enoyl-CoA isomerase: fadB (CUC49_19810).
3-Hydroxy-5-methylhex-4-enoyl-CoA => 5-Methyl-3-oxo-4-hexenoyl-CoA. 3-Hydroxy-5-methylhex-4-enoyl-CoA + NAD+ <=> 5-Methyl-3-oxo-4-hexenoyl-CoA + NADH + H+ (R08094, EC 1.1.1.35). Catalysed by 3-hydroxyacyl-CoA dehydrogenase / enoyl-CoA hydratase / 3-hydroxybutyryl-CoA epimerase: fadJ; 3-hydroxyacyl-CoA dehydrogenase / enoyl-CoA hydratase / 3-hydroxybutyryl-CoA epimerase / enoyl-CoA isomerase: fadB.
5-Methyl-3-oxo-4-hexenoyl-CoA => 3-Methylcrotonyl-CoA. 5-Methyl-3-oxo-4-hexenoyl-CoA + CoA <=> 3-Methylcrotonyl-CoA + Acetyl-CoA (R08095, EC 2.3.1.16). Catalysed by acetyl-CoA acyltransferase: fadI, fadA.
cis-2-Methyl-5-isopropylhexa-2,5-dienoyl-CoA => 3-Hydroxy-2,6-dimethyl-5-methylene-heptanoyl-CoA. cis-2-Methyl-5-isopropylhexa-2,5-dienoyl-CoA + H2O <=> 3-Hydroxy-2,6-dimethyl-5-methylene-heptanoyl-CoA (R06411, EC 4.2.1.17). Catalysed by 3-hydroxyacyl-CoA dehydrogenase / enoyl-CoA hydratase / 3-hydroxybutyryl-CoA epimerase: fadJ; 3-hydroxyacyl-CoA dehydrogenase / enoyl-CoA hydratase / 3-hydroxybutyryl-CoA epimerase / enoyl-CoA isomerase: fadB.
trans-2-Methyl-5-isopropylhexa-2,5-dienoyl-CoA => 3-Hydroxy-2,6-dimethyl-5-methylene-heptanoyl-CoA. trans-2-Methyl-5-isopropylhexa-2,5-dienoyl-CoA + H2O <=> 3-Hydroxy-2,6-dimethyl-5-methylene-heptanoyl-CoA (R06412, EC 4.2.1.17). Catalysed by 3-hydroxyacyl-CoA dehydrogenase / enoyl-CoA hydratase / 3-hydroxybutyryl-CoA epimerase: fadJ; 3-hydroxyacyl-CoA dehydrogenase / enoyl-CoA hydratase / 3-hydroxybutyryl-CoA epimerase / enoyl-CoA isomerase: fadB.
Nerol => cis-Citral. Nerol + NADP+ <=> cis-Citral + NADPH + H+ (R08083, EC 1.1.1.183). Catalysed by alcohol/geraniol dehydrogenase (NADP+): CUC49_22275.
